MapMan bin: Protein biosynthesis > organelle machinery > mitochondrial ribosome > small ribosomal subunit proteome
Species: Carica papaya
Database: MapMan bin assignment (PLAZA 5.0)
Identifier: 17.7.1.2
Parent bin: Protein biosynthesis > organelle machinery > mitochondrial ribosome
Child terms with annotated genes: Protein biosynthesis > organelle machinery > mitochondrial ribosome > small ribosomal subunit proteome > component mtRPS2 (1); Protein biosynthesis > organelle machinery > mitochondrial ribosome > small ribosomal subunit proteome > component mtRPS13 or psRPS13 (3); Protein biosynthesis > organelle machinery > mitochondrial ribosome > small ribosomal subunit proteome > component mtRPS15 (1); Protein biosynthesis > organelle machinery > mitochondrial ribosome > small ribosomal subunit proteome > component mtRPS16 (1); Protein biosynthesis > organelle machinery > mitochondrial ribosome > small ribosomal subunit proteome > component mtRPS17 (1); Protein biosynthesis > organelle machinery > mitochondrial ribosome > small ribosomal subunit proteome > component mtRPS18 (1); Protein biosynthesis > organelle machinery > mitochondrial ribosome > small ribosomal subunit proteome > component mtRPS21 or psRPS21 (1); Protein biosynthesis > organelle machinery > mitochondrial ribosome > small ribosomal subunit proteome > component mtRPS5 (1); Protein biosynthesis > organelle machinery > mitochondrial ribosome > small ribosomal subunit proteome > component mtRPS6 (1); Protein biosynthesis > organelle machinery > mitochondrial ribosome > small ribosomal subunit proteome > component mtRPS7 (1); Protein biosynthesis > organelle machinery > mitochondrial ribosome > small ribosomal subunit proteome > component mtRPS9 (1); Protein biosynthesis > organelle machinery > mitochondrial ribosome > small ribosomal subunit proteome > component mtRPS11 (1)

Protein biosynthesis > organelle machinery > mitochondrial ribosome > small ribosomal subunit proteome > component mtRPS2 (1):
Cpa.g.sc73.32

Protein biosynthesis > organelle machinery > mitochondrial ribosome > small ribosomal subunit proteome > component mtRPS13 or psRPS13 (3):
Cpa.g.sc36.2, Cpa.g.sc263.25, Cpa.g.sc36.3

Protein biosynthesis > organelle machinery > mitochondrial ribosome > small ribosomal subunit proteome > component mtRPS15 (1):
Cpa.g.sc10.123

Protein biosynthesis > organelle machinery > mitochondrial ribosome > small ribosomal subunit proteome > component mtRPS16 (1):
Cpa.g.sc128.7

Protein biosynthesis > organelle machinery > mitochondrial ribosome > small ribosomal subunit proteome > component mtRPS17 (1):
Cpa.g.sc91.70

Protein biosynthesis > organelle machinery > mitochondrial ribosome > small ribosomal subunit proteome > component mtRPS18 (1):
Cpa.g.sc112.8

Protein biosynthesis > organelle machinery > mitochondrial ribosome > small ribosomal subunit proteome > component mtRPS21 or psRPS21 (1):
Cpa.g.sc1017.1

Protein biosynthesis > organelle machinery > mitochondrial ribosome > small ribosomal subunit proteome > component mtRPS5 (1):
- Cpa.g.sc34.168

Protein biosynthesis > organelle machinery > mitochondrial ribosome > small ribosomal subunit proteome > component mtRPS6 (1):
- Cpa.g.sc20.36

Protein biosynthesis > organelle machinery > mitochondrial ribosome > small ribosomal subunit proteome > component mtRPS7 (1):
Cpa.g.sc263.27

Protein biosynthesis > organelle machinery > mitochondrial ribosome > small ribosomal subunit proteome > component mtRPS9 (1):
Cpa.g.sc1.394

Protein biosynthesis > organelle machinery > mitochondrial ribosome > small ribosomal subunit proteome > component mtRPS11 (1):
- Cpa.g.sc48.17
